AGORA2 Bifidobacterium thermophilum RBL67: genome-scale metabolic model of Bifidobacterium thermophilum RBL67 (version 2.01)
AGORA2 reconstructs the metabolism of human-associated microbes: drafts from KBase/ModelSEED refined with the DEMETER pipeline (Heinken et al. 2023, PMID 36658342).

The model has 1118 reactions, 1014 metabolites and 639 genes. Metabolites by compartment: cytosol 853, extracellular space 161.

Subsystems (reactions, genes):
- Exchange/demand reaction: 180, 104
- Transport, extracellular: 148, 92
- Glycerophospholipid metabolism: 113, 14
- Fatty acid synthesis: 101, 4
- Nucleotide interconversion: 42, 29
- Cell wall biosynthesis: 37, 19
- Folate metabolism: 26, 21
- Starch and sucrose metabolism: 25, 11
- Valine, leucine, and isoleucine metabolism: 23, 13
- Glycolysis/gluconeogenesis: 22, 18
- Citric acid cycle: 19, 11
- Arginine and proline metabolism: 18, 22
- Peptide metabolism: 18, 2
- Methionine and cysteine metabolism: 17, 25
- Pyruvate metabolism: 17, 13
- Glycine, serine, alanine, and threonine metabolism: 16, 16
- NAD metabolism: 16, 15
- Pentose phosphate pathway: 14, 12
- Histidine metabolism: 13, 12
- Tryptophan metabolism: 12, 13
- Purine synthesis: 12, 11
- Phenylalanine metabolism: 12, 18
- Pyrimidine synthesis: 11, 17
- CoA synthesis: 10, 9
- Propanoate metabolism: 10, 11
- Thiamine metabolism: 10, 12
- Terpenoid backbone biosynthesis: 10, 7
- Fructose and mannose metabolism: 10, 7
- Lysine metabolism: 9, 9
- Alanine and aspartate metabolism: 9, 13
- Aminosugar metabolism: 9, 5
- Vitamin B6 metabolism: 8, 9
- Urea cycle: 8, 8
- Galactose metabolism: 8, 7
- Glutamate metabolism: 7, 11
- Plant polysaccharide degradation: 7, 5
- Pentose and glucuronate interconversions: 6, 6
- Reactions with no subsystem: 6, 11
- Purine catabolism: 5, 7
- Vitamin B12 metabolism: 5, 0
- Ubiquinone and other terpenoid-quinone biosynthesis: 5, 3
- Glyoxylate and dicarboxylate metabolism: 5, 6
- Tyrosine metabolism: 4, 10
- Nucleotide salvage pathway: 4, 3
- Bile acid metabolism: 4, 1
- Inositol phosphate metabolism: 4, 2
- Beta-alanine metabolism: 3, 2
- Pyrimidine catabolism: 3, 3
- Vitamin B2 metabolism: 3, 3
- Lipopolysaccharide biosynthesis: 3, 4
- Unassigned: 3, 3
- Fatty acid oxidation: 2, 0
- Heme synthesis: 2, 2
- Cholesterol metabolism: 2, 0
- Nucleotide sugar metabolism: 2, 2
- Selenoamino acid metabolism: 2, 3
- Sulfur metabolism: 2, 2
- Butanoate metabolism: 1, 1
- Aminobenzoate degradation: 1, 1
- Drug metabolism: 1, 1
- Glutathione metabolism: 1, 2
- Biotin metabolism: 1, 2
- Benzoate degradation: 1, 2
- Heparan sulfate degradation: 1, 1
- Ascorbate and aldarate metabolism: 1, 1
- tRNA Charging: 1, 1
- Tetrahydrobiopterin metabolism: 1, 1
- Miscellaneous: 1, 1
- Oxidative phosphorylation: 1, 1
- Vitamin A metabolism: 1, 1
- Lipoate metabolism: 1, 1
- ROS detoxification: 1, 1
- Bile acid synthesis: 1, 1

Biomass reaction biomass433: 0.0030965 10-Formyltetrahydrofolate + 0.0030965 2-Demethylmenaquinone 8 + 0.0030965 5-Methyltetrahydrofolate + 0.0030965 acyl carrier protein + 0.025011 Peptidoglycan polymer (n subunits) + 0.0030965 Adenosylcobalamin + 0.42793 L-alanine + 0.0030965 S-Adenosyl-L-methionine + 0.2467 L-arginine + 0.20083 L-asparagine + 0.20083 L-aspartate + 40.1102 ATP + 0.0030965 calcium(2+) + 0.0030965 Chloride + 0.010648 cardiolipin (tetraoctadecanoyl, n-C18:0) + 0.010648 cardiolipin (14-methyl-hexadecanoyl, anteiso-C17) + 0.010648 cardiolipin (15-methyl-hexadecanoyl, iso-C17) + 0.0030965 Coenzyme A + 0.0030965 Co2+ + 0.084104 CTP + 0.0030965 Cu2+ + 0.076146 L-cysteine + 0.01278 dATP + 0.019258 dCTP + 0.019258 dGTP + DNA replication + 0.01278 dTTP + 0.0030965 Flavin adenine dinucleotide oxidized + 0.0030965 Fe2+ + 0.0030965 Fe3+ + 0.21909 L-glutamine + 0.21909 L-glutamate + 0.50987 Glycine + 0.001806 glycerol teichoic acid (n=45), linked, unsubstituted + 0.001806 glycerol teichoic acid (n=45), linked, D-ala substituted + 0.001806 glycerol teichoic acid (n=45), linked, glucose substituted + 0.0030965 Reduced glutathione + 0.13541 GTP + 35.5403 Water + 0.079264 L-histidine + 0.2418 L-isoleucine + 0.0030965 potassium + 0.37539 L-leucine + 0.28544 L-lysine + 0.1278 L-methionine + 0.0030965 magnesium + 0.0030965 Mn2+ + 0.0030965 Menaquinone 8 + 0.0030965 Nicotinamide adenine dinucleotide + 0.0030965 Nicotinamide adenine dinucleotide phosphate + 0.010648 phosphatidylethanolamine (dioctadecanoyl, n-C18:0) + 0.010648 Phosphatidylethanolamine (14-methyl-hexadecanoyl, anteiso-C17) + 0.010648 Phosphatidylethanolamine (15-methyl-hexadecanoyl, iso-C17) + 0.010648 Phosphatidylglycerol (dioctadecanoyl, n-C18:0) + 0.010648 Phosphatidylglycerol (14-methyl-hexadecanoyl, anteiso-C17) + 0.010648 Phosphatidylglycerol (15-methyl-hexadecanoyl, iso-C17) + 0.15452 L-phenylalanine + 0.0030965 Protoheme + 0.18435 L-proline + Protein biosynthesis + 0.0030965 Putrescine + 0.0030965 Pyridoxal 5-phosphate + 0.0030965 Ubiquinone-8 + 0.0030965 Riboflavin + RNA transcription + 0.17946 L-serine + 0.0030965 Siroheme + 0.0030965 sulfate + 0.0030965 Spermidine + 0.001885 minor teichoic acid (acetylgalactosamine glucose phosphate, n=30) + 0.0030965 5,6,7,8-Tetrahydrofolate + 0.0030965 Thiamine diphosphate + 0.21107 L-threonine + 0.047202 L-tryptophan + 0.12068 L-tyrosine + 0.025011 Undecaprenyl diphosphate + 0.090832 UTP + 0.35223 L-valine + 0.0030965 Zinc => 0.025011 Peptidoglycan polymer (n-1 subunits) + 40 ADP + 0.0030965 apoprotein + Produced biomass + 0.0030965 Cobinamide + 0.0030965 5,6-Dimethylbenzimidazole + 40 proton + 39.9969 hydrogenphosphate + 0.48459 Diphosphate